A KEGG organism pathway
Organism: Neptunomonas concharum (Prokaryotes > Bacteria > other Gammaproteobacteria > Neptunomonas)
Projected from a reference pathway through KEGG orthologs, so not all of it need apply to this organism.

Reactions:
  Palmitoyl-CoA => Hexadecanoic acid. Palmitoyl-CoA + H2O <=> CoA + Hexadecanoic acid (R01274, EC 3.1.2.2, 3.1.2.-). Catalysed by acyl-CoA thioesterase I: F0U83_16150; acyl-CoA thioesterase: F0U83_16595.

The pathway described above: Biosynthesis of unsaturated fatty acids - Neptunomonas concharum
KEGG pathway ncu01040
Class: Metabolism > Lipid metabolism
